Pathway: Pyrimidine metabolism - Candidatus Micrarchaeum sp. A_DKE
KEGG pathway miy00240
Organism: Candidatus Micrarchaeum sp. A_DKE (Prokaryotes > Archaea > Microcaldota > Micrarchaeum)
Genes are placed on KEGG's reference pathway by orthology. The organism may not use every step.
Only part of this genome's gene assignments is listed here.
Class: Metabolism > Nucleotide metabolism

Pyrimidine ribonucleotide biosynthesis, UMP => UDP/UTP,CDP/CTP (module M00052, complete in this genome):
1) UMP <=> UDP. ATP + UMP <=> ADP + UDP (R00158, EC 2.7.4.22). Catalysed by uridylate kinase: pyrH_2 (Micr_00994).
2) UDP <=> UTP. ATP + UDP <=> ADP + UTP (R00156, EC 2.7.4.6). Catalysed by nucleoside-diphosphate kinase: ndk_2 (Micr_00759).
3) UTP => CTP. ATP + UTP + Ammonia <=> ADP + Orthophosphate + CTP (R00571, EC 6.3.4.2). Catalysed by CTP synthase: pyrG_2 (Micr_01029). Alternatively: ATP + UTP + L-Glutamine + H2O <=> ADP + Orthophosphate + CTP + L-Glutamate (R00573, EC 6.3.4.2). Catalysed by CTP synthase: pyrG_2.
4) CTP <=> CDP. ATP + CDP <=> ADP + CTP (R00570, EC 2.7.4.6). Catalysed by nucleoside-diphosphate kinase: ndk_2.

Deoxyribonucleotide biosynthesis, ADP/GDP/CDP/UDP => dATP/dGTP/dCTP/dUTP (module M00053, partly present):
1) ADP => dADP. dADP + Thioredoxin disulfide + H2O <=> Thioredoxin + ADP (R02017, EC 1.17.4.1). Catalysed by ribonucleoside-diphosphate reductase alpha chain: Micr_00623.
2) dADP => dATP. ATP + dADP <=> ADP + dATP (R01137, EC 2.7.4.6). Catalysed by nucleoside-diphosphate kinase: ndk_2.
3) New starting compound: GDP => dGDP. dGDP + Thioredoxin disulfide + H2O <=> GDP + Thioredoxin (R02019, EC 1.17.4.1). Catalysed by ribonucleoside-diphosphate reductase alpha chain: Micr_00623.
4) dGDP => dGTP. ATP + dGDP <=> ADP + dGTP (R01857, EC 2.7.4.6). Catalysed by nucleoside-diphosphate kinase: ndk_2.
5) New starting compound: CDP => dCDP. dCDP + Thioredoxin disulfide + H2O <=> Thioredoxin + CDP (R02024, EC 1.17.4.1). Catalysed by ribonucleoside-diphosphate reductase alpha chain: Micr_00623.
6) dCDP <=> dCTP. ATP + dCDP <=> ADP + dCTP (R02326, EC 2.7.4.6). Catalysed by nucleoside-diphosphate kinase: ndk_2.
7) New starting compound: UDP => dUDP. dUDP + Thioredoxin disulfide + H2O <=> Thioredoxin + UDP (R02018, EC 1.17.4.1). Catalysed by ribonucleoside-diphosphate reductase alpha chain: Micr_00623.
8) dUDP <=> dUTP. ATP + dUDP <=> ADP + dUTP (R02331, EC 2.7.4.6). Catalysed by nucleoside-diphosphate kinase: ndk_2.

Further reactions:
- L-Glutamine => Carbamoyl phosphate. 2 ATP + L-Glutamine + HCO3- + H2O <=> 2 ADP + Orthophosphate + L-Glutamate + Carbamoyl phosphate (R00575, EC 6.3.5.5). Catalysed by carbamoyl-phosphate synthase large subunit: pycA (Micr_00129); carbamoyl-phosphate synthase small subunit: trpG_3 (Micr_00130).
- (S)-Dihydroorotate <=> Orotate. (S)-Dihydroorotate + Quinone <=> Orotate + Hydroquinone (R01868, EC 1.3.5.2). Catalysed by dihydroorotate dehydrogenase: Micr_00343.
- dTMP => dTDP. ATP + dTMP <=> ADP + dTDP (R02094, EC 2.7.4.9). Catalysed by dTMP kinase: tmk_2 (Micr_00726).
- dTDP <=> dTTP. ATP + dTDP <=> ADP + dTTP (R02093, EC 2.7.4.6). Catalysed by nucleoside-diphosphate kinase: ndk_2.
- dUMP => dUDP. ATP + dUMP <=> ADP + dUDP (R02098, EC 2.7.4.9). Catalysed by dTMP kinase: tmk_2.
- Deoxyuridine => dUMP. ATP + Deoxyuridine <=> ADP + dUMP (R02099, EC 2.7.1.21). Catalysed by thymidine kinase: Micr_00091.
- Thymidine => dTMP. ATP + Thymidine <=> ADP + dTMP (R01567, EC 2.7.1.21). Catalysed by thymidine kinase: Micr_00091.
- CMP <=> CDP. ATP + CMP <=> ADP + CDP (R00512, EC 2.7.4.25). Catalysed by CMP/dCMP kinase: Micr_00056.
- dCMP <=> dCDP. ATP + dCMP <=> ADP + dCDP (R01665, EC 2.7.4.25). Catalysed by CMP/dCMP kinase: Micr_00056.
- 2'-Deoxy-5-hydroxymethylcytidine-5'-diphosphate => 2'-Deoxy-5-hydroxymethylcytidine-5'-triphosphate. 2'-Deoxy-5-hydroxymethylcytidine-5'-diphosphate + ATP <=> 2'-Deoxy-5-hydroxymethylcytidine-5'-triphosphate + ADP (R00139, EC 2.7.4.6). Catalysed by nucleoside-diphosphate kinase: ndk_2.
- dCTP => dUTP. dCTP + H2O <=> dUTP + Ammonia (R02325, EC 3.5.4.13). Catalysed by dCTP deaminase: dcd_1 (Micr_00349), dcd_2 (Micr_00658).

Modules complete in this genome:
- Pyrimidine ribonucleotide biosynthesis, UMP => UDP/UTP,CDP/CTP (M00052)
